# Fatty acid biosynthesis - Paenisporosarcina cavernae
KEGG pathway paek00061
Organism: Paenisporosarcina cavernae (Prokaryotes > Bacteria > Bacilli > Paenisporosarcina)
Genes are placed on KEGG's reference pathway by orthology. The organism may not use every step.
Class: Metabolism > Lipid metabolism

[Fatty acid biosynthesis, elongation (module M00083, complete in this genome)]
1. Acetyl-[acyl-carrier protein] + Malonyl-[acyl-carrier protein] => Acetoacetyl-[acp]. Acetyl-[acyl-carrier protein] + Malonyl-[acyl-carrier protein] <=> Acetoacetyl-[acp] + CO2 + Acyl-carrier protein (R04355, EC 2.3.1.179). Catalysed by 3-oxoacyl-[acyl-carrier-protein] synthase II: fabF (D3873_03640).
2. Acetoacetyl-[acp] <=> (3R)-3-Hydroxybutanoyl-[acyl-carrier protein]. (3R)-3-Hydroxybutanoyl-[acyl-carrier protein] + NADP+ <=> Acetoacetyl-[acp] + NADPH + H+ (R04533, EC 1.1.1.100). Catalysed by 3-oxoacyl-[acyl-carrier protein] reductase: D3873_12100, fabG (D3873_04690), D3873_12820, D3873_05175.
3. (3R)-3-Hydroxybutanoyl-[acyl-carrier protein] <=> But-2-enoyl-[acyl-carrier protein]. (3R)-3-Hydroxybutanoyl-[acyl-carrier protein] <=> But-2-enoyl-[acyl-carrier protein] + H2O (R04428, EC 4.2.1.59). Catalysed by 3-hydroxyacyl-[acyl-carrier-protein] dehydratase: fabZ (D3873_02785).
4. But-2-enoyl-[acyl-carrier protein] <=> Butyryl-[acp]. Butyryl-[acp] + NAD+ <=> But-2-enoyl-[acyl-carrier protein] + NADH + H+ (R04429, EC 1.3.1.9). Catalysed by enoyl-[acyl-carrier protein] reductase I: fabI (D3873_03750). Alternatively: Butyryl-[acp] + NADP+ <=> But-2-enoyl-[acyl-carrier protein] + NADPH + H+ (R04430, EC 1.3.1.10, 1.3.1.104). Catalysed by enoyl-[acyl-carrier protein] reductase I: fabI; enoyl-[acyl-carrier protein] reductase III: fabL (D3873_10330).
5. Butyryl-[acp] + Malonyl-[acyl-carrier protein] => 3-Oxohexanoyl-[acp]. Butyryl-[acp] + Malonyl-[acyl-carrier protein] <=> 3-Oxohexanoyl-[acp] + CO2 + Acyl-carrier protein (R04952, EC 2.3.1.179). Catalysed by 3-oxoacyl-[acyl-carrier-protein] synthase II: fabF.
6. 3-Oxohexanoyl-[acp] <=> (3R)-3-Hydroxyhexanoyl-[acyl-carrier protein]. (3R)-3-Hydroxyhexanoyl-[acyl-carrier protein] + NADP+ <=> 3-Oxohexanoyl-[acp] + NADPH + H+ (R04953, EC 1.1.1.100). Catalysed by 3-oxoacyl-[acyl-carrier protein] reductase: D3873_12100, fabG, D3873_12820, D3873_05175.
7. (3R)-3-Hydroxyhexanoyl-[acyl-carrier protein] <=> trans-Hex-2-enoyl-[acp]. (3R)-3-Hydroxyhexanoyl-[acyl-carrier protein] <=> trans-Hex-2-enoyl-[acp] + H2O (R04954, EC 4.2.1.59). Catalysed by 3-hydroxyacyl-[acyl-carrier-protein] dehydratase: fabZ.
8. trans-Hex-2-enoyl-[acp] <=> Hexanoyl-[acp]. Hexanoyl-[acp] + NAD+ <=> trans-Hex-2-enoyl-[acp] + NADH + H+ (R04955, EC 1.3.1.9). Catalysed by enoyl-[acyl-carrier protein] reductase I: fabI. Alternatively: Hexanoyl-[acp] + NADP+ <=> trans-Hex-2-enoyl-[acp] + NADPH + H+ (R04956, EC 1.3.1.10, 1.3.1.104). Catalysed by enoyl-[acyl-carrier protein] reductase I: fabI; enoyl-[acyl-carrier protein] reductase III: fabL.
9. Hexanoyl-[acp] + Malonyl-[acyl-carrier protein] => 3-Oxooctanoyl-[acp]. Hexanoyl-[acp] + Malonyl-[acyl-carrier protein] <=> 3-Oxooctanoyl-[acp] + CO2 + Acyl-carrier protein (R04957, EC 2.3.1.179). Catalysed by 3-oxoacyl-[acyl-carrier-protein] synthase II: fabF.
10. 3-Oxooctanoyl-[acp] <=> (3R)-3-Hydroxyoctanoyl-[acyl-carrier protein]. (3R)-3-Hydroxyoctanoyl-[acyl-carrier protein] + NADP+ <=> 3-Oxooctanoyl-[acp] + NADPH + H+ (R04536, EC 1.1.1.100). Catalysed by 3-oxoacyl-[acyl-carrier protein] reductase: D3873_12100, fabG, D3873_12820, D3873_05175.
11. (3R)-3-Hydroxyoctanoyl-[acyl-carrier protein] <=> trans-Oct-2-enoyl-[acp]. (3R)-3-Hydroxyoctanoyl-[acyl-carrier protein] <=> trans-Oct-2-enoyl-[acp] + H2O (R04537, EC 4.2.1.59). Catalysed by 3-hydroxyacyl-[acyl-carrier-protein] dehydratase: fabZ.
12. trans-Oct-2-enoyl-[acp] <=> Octanoyl-[acp]. Octanoyl-[acp] + NAD+ <=> trans-Oct-2-enoyl-[acp] + NADH + H+ (R04958, EC 1.3.1.9). Catalysed by enoyl-[acyl-carrier protein] reductase I: fabI. Alternatively: Octanoyl-[acp] + NADP+ <=> trans-Oct-2-enoyl-[acp] + NADPH + H+ (R04959, EC 1.3.1.10, 1.3.1.104). Catalysed by enoyl-[acyl-carrier protein] reductase I: fabI; enoyl-[acyl-carrier protein] reductase III: fabL.
13. Octanoyl-[acp] + Malonyl-[acyl-carrier protein] => 3-Oxodecanoyl-[acp]. Octanoyl-[acp] + Malonyl-[acyl-carrier protein] <=> 3-Oxodecanoyl-[acp] + CO2 + Acyl-carrier protein (R04960, EC 2.3.1.179). Catalysed by 3-oxoacyl-[acyl-carrier-protein] synthase II: fabF.
14. 3-Oxodecanoyl-[acp] <=> (3R)-3-Hydroxydecanoyl-[acyl-carrier protein]. (3R)-3-Hydroxydecanoyl-[acyl-carrier protein] + NADP+ <=> 3-Oxodecanoyl-[acp] + NADPH (R04534, EC 1.1.1.100). Catalysed by 3-oxoacyl-[acyl-carrier protein] reductase: D3873_12100, fabG, D3873_12820, D3873_05175.
15. (3R)-3-Hydroxydecanoyl-[acyl-carrier protein] <=> trans-Dec-2-enoyl-[acp]. (3R)-3-Hydroxydecanoyl-[acyl-carrier protein] <=> trans-Dec-2-enoyl-[acp] + H2O (R04535, EC 4.2.1.59). Catalysed by 3-hydroxyacyl-[acyl-carrier-protein] dehydratase: fabZ.
16. trans-Dec-2-enoyl-[acp] <=> Decanoyl-[acp]. Decanoyl-[acp] + NAD+ <=> trans-Dec-2-enoyl-[acp] + NADH + H+ (R04961, EC 1.3.1.9). Catalysed by enoyl-[acyl-carrier protein] reductase I: fabI. Alternatively: Decanoyl-[acp] + NADP+ <=> trans-Dec-2-enoyl-[acp] + NADPH + H+ (R04962, EC 1.3.1.10, 1.3.1.104). Catalysed by enoyl-[acyl-carrier protein] reductase I: fabI; enoyl-[acyl-carrier protein] reductase III: fabL.
17. Decanoyl-[acp] + Malonyl-[acyl-carrier protein] => 3-Oxododecanoyl-[acp]. Decanoyl-[acp] + Malonyl-[acyl-carrier protein] <=> 3-Oxododecanoyl-[acp] + CO2 + Acyl-carrier protein (R04963, EC 2.3.1.179). Catalysed by 3-oxoacyl-[acyl-carrier-protein] synthase II: fabF.
18. 3-Oxododecanoyl-[acp] <=> (3R)-3-Hydroxydodecanoyl-[acyl-carrier protein]. (3R)-3-Hydroxydodecanoyl-[acyl-carrier protein] + NADP+ <=> 3-Oxododecanoyl-[acp] + NADPH + H+ (R04964, EC 1.1.1.100). Catalysed by 3-oxoacyl-[acyl-carrier protein] reductase: D3873_12100, fabG, D3873_12820, D3873_05175.
19. (3R)-3-Hydroxydodecanoyl-[acyl-carrier protein] <=> trans-Dodec-2-enoyl-[acp]. (3R)-3-Hydroxydodecanoyl-[acyl-carrier protein] <=> trans-Dodec-2-enoyl-[acp] + H2O (R04965, EC 4.2.1.59). Catalysed by 3-hydroxyacyl-[acyl-carrier-protein] dehydratase: fabZ.
20. trans-Dodec-2-enoyl-[acp] <=> Dodecanoyl-[acyl-carrier protein]. Dodecanoyl-[acyl-carrier protein] + NAD+ <=> trans-Dodec-2-enoyl-[acp] + NADH + H+ (R04724, EC 1.3.1.9). Catalysed by enoyl-[acyl-carrier protein] reductase I: fabI. Alternatively: Dodecanoyl-[acyl-carrier protein] + NADP+ <=> trans-Dodec-2-enoyl-[acp] + NADPH + H+ (R04725, EC 1.3.1.10, 1.3.1.104). Catalysed by enoyl-[acyl-carrier protein] reductase I: fabI; enoyl-[acyl-carrier protein] reductase III: fabL.
21. Dodecanoyl-[acyl-carrier protein] + Malonyl-[acyl-carrier protein] => 3-Oxotetradecanoyl-[acp]. Dodecanoyl-[acyl-carrier protein] + Malonyl-[acyl-carrier protein] <=> 3-Oxotetradecanoyl-[acp] + CO2 + Acyl-carrier protein (R04726, EC 2.3.1.179). Catalysed by 3-oxoacyl-[acyl-carrier-protein] synthase II: fabF.
22. 3-Oxotetradecanoyl-[acp] <=> (3R)-3-Hydroxytetradecanoyl-[acyl-carrier protein]. (3R)-3-Hydroxytetradecanoyl-[acyl-carrier protein] + NADP+ <=> 3-Oxotetradecanoyl-[acp] + NADPH + H+ (R04566, EC 1.1.1.100). Catalysed by 3-oxoacyl-[acyl-carrier protein] reductase: D3873_12100, fabG, D3873_12820, D3873_05175.
23. (3R)-3-Hydroxytetradecanoyl-[acyl-carrier protein] <=> trans-Tetradec-2-enoyl-[acp]. (3R)-3-Hydroxytetradecanoyl-[acyl-carrier protein] <=> trans-Tetradec-2-enoyl-[acp] + H2O (R04568, EC 4.2.1.59). Catalysed by 3-hydroxyacyl-[acyl-carrier-protein] dehydratase: fabZ.
24. trans-Tetradec-2-enoyl-[acp] <=> Tetradecanoyl-[acp]. Tetradecanoyl-[acp] + NAD+ <=> trans-Tetradec-2-enoyl-[acp] + NADH + H+ (R04966, EC 1.3.1.9). Catalysed by enoyl-[acyl-carrier protein] reductase I: fabI. Alternatively: Tetradecanoyl-[acp] + NADP+ <=> trans-Tetradec-2-enoyl-[acp] + NADPH + H+ (R04967, EC 1.3.1.10, 1.3.1.104). Catalysed by enoyl-[acyl-carrier protein] reductase I: fabI; enoyl-[acyl-carrier protein] reductase III: fabL.
25. Tetradecanoyl-[acp] + Malonyl-[acyl-carrier protein] => 3-Oxohexadecanoyl-[acp]. Tetradecanoyl-[acp] + Malonyl-[acyl-carrier protein] <=> 3-Oxohexadecanoyl-[acp] + CO2 + Acyl-carrier protein (R04968, EC 2.3.1.179). Catalysed by 3-oxoacyl-[acyl-carrier-protein] synthase II: fabF.
26. 3-Oxohexadecanoyl-[acp] <=> (3R)-3-Hydroxypalmitoyl-[acyl-carrier protein]. (3R)-3-Hydroxypalmitoyl-[acyl-carrier protein] + NADP+ <=> 3-Oxohexadecanoyl-[acp] + NADPH + H+ (R04543, EC 1.1.1.100). Catalysed by 3-oxoacyl-[acyl-carrier protein] reductase: D3873_12100, fabG, D3873_12820, D3873_05175.
27. (3R)-3-Hydroxypalmitoyl-[acyl-carrier protein] <=> trans-Hexadec-2-enoyl-[acp]. (3R)-3-Hydroxypalmitoyl-[acyl-carrier protein] <=> trans-Hexadec-2-enoyl-[acp] + H2O (R04544, EC 4.2.1.59). Catalysed by 3-hydroxyacyl-[acyl-carrier-protein] dehydratase: fabZ.
28. trans-Hexadec-2-enoyl-[acp] <=> Hexadecanoyl-[acp]. Hexadecanoyl-[acp] + NAD+ <=> trans-Hexadec-2-enoyl-[acp] + NADH + H+ (R04969, EC 1.3.1.9). Catalysed by enoyl-[acyl-carrier protein] reductase I: fabI. Alternatively: Hexadecanoyl-[acp] + NADP+ <=> trans-Hexadec-2-enoyl-[acp] + NADPH + H+ (R04970, EC 1.3.1.10, 1.3.1.104). Catalysed by enoyl-[acyl-carrier protein] reductase I: fabI; enoyl-[acyl-carrier protein] reductase III: fabL.

[Fatty acid biosynthesis, initiation (module M00082, complete in this genome)]
1. Acetyl-CoA <=> Malonyl-CoA. ATP + Acetyl-CoA + HCO3- <=> ADP + Orthophosphate + Malonyl-CoA (R00742, EC 6.4.1.2). Catalysed by acetyl-CoA carboxylase, biotin carboxylase subunit: accC (D3873_06470), D3873_04365; acetyl-CoA carboxylase carboxyl transferase subunit alpha: D3873_07975; acetyl-CoA carboxylase carboxyl transferase subunit beta: D3873_07980; acetyl-CoA carboxylase biotin carboxyl carrier protein: accB (D3873_06475), D3873_04370.
2. Malonyl-CoA => Malonyl-[acyl-carrier protein]. Malonyl-CoA + Acyl-carrier protein <=> CoA + Malonyl-[acyl-carrier protein] (R01626, EC 2.3.1.39). Catalysed by [acyl-carrier-protein] S-malonyltransferase: fabD (D3873_04685).
3. From the substrate of step 1: Acetyl-CoA => Acetyl-[acyl-carrier protein]. Reaction R01624. No gene is listed for this step.
4. Acetyl-[acyl-carrier protein] + Malonyl-[acyl-carrier protein] => Acetoacetyl-[acp]. Reaction R04355 (fabF), as in step 1 of module M00083.
  Alternative to steps 3-4: Acetyl-CoA + Malonyl-[acyl-carrier protein] => Acetoacetyl-[acp]. Acetyl-CoA + Malonyl-[acyl-carrier protein] <=> Acetoacetyl-[acp] + CoA + CO2 (R10707, EC 2.3.1.180). Catalysed by 3-oxoacyl-[acyl-carrier-protein] synthase III: D3873_03635.

[Further reactions]
  Hexadecanoic acid => Palmitoyl-CoA. ATP + Hexadecanoic acid + CoA <=> AMP + Palmitoyl-CoA + Diphosphate (R01280, EC 6.2.1.3). Catalysed by long-chain-fatty-acid---CoA ligase: D3873_09825, D3873_07780, D3873_10665.
  Acyl-[acyl-carrier protein] + Malonyl-[acyl-carrier protein] => 3-Oxoacyl-[acyl-carrier protein]. Acyl-[acyl-carrier protein] + Malonyl-[acyl-carrier protein] <=> 3-Oxoacyl-[acyl-carrier protein] + CO2 + Acyl-carrier protein (R02768, EC 2.3.1.179). Catalysed by 3-oxoacyl-[acyl-carrier-protein] synthase II: fabF.
  3-Oxoacyl-[acyl-carrier protein] <=> (3R)-3-Hydroxyacyl-[acyl-carrier protein]. (3R)-3-Hydroxyacyl-[acyl-carrier protein] + NADP+ <=> 3-Oxoacyl-[acyl-carrier protein] + NADPH + H+ (R02767, EC 1.1.1.100). Catalysed by 3-oxoacyl-[acyl-carrier protein] reductase: D3873_12100, fabG, D3873_12820, D3873_05175.
  (3R)-3-Hydroxyacyl-[acyl-carrier protein] <=> trans-2,3-Dehydroacyl-[acyl-carrier protein]. (3R)-3-Hydroxyacyl-[acyl-carrier protein] <=> trans-2,3-Dehydroacyl-[acyl-carrier protein] + H2O (R10208, EC 4.2.1.59). Catalysed by 3-hydroxyacyl-[acyl-carrier-protein] dehydratase: fabZ.
  trans-2,3-Dehydroacyl-[acyl-carrier protein] <=> Acyl-[acyl-carrier protein]. Acyl-[acyl-carrier protein] + NAD+ <=> trans-2,3-Dehydroacyl-[acyl-carrier protein] + NADH + H+ (R01403, EC 1.3.1.9). Catalysed by enoyl-[acyl-carrier protein] reductase I: fabI.
  trans-2,3-Dehydroacyl-[acyl-carrier protein] <=> Acyl-[acyl-carrier protein]. Acyl-[acyl-carrier protein] + NADP+ <=> trans-2,3-Dehydroacyl-[acyl-carrier protein] + NADPH + H+ (R01404, EC 1.3.1.10, 1.3.1.104). Catalysed by enoyl-[acyl-carrier protein] reductase I: fabI; enoyl-[acyl-carrier protein] reductase III: fabL.
  Hexadecanoyl-[acp] + Malonyl-[acyl-carrier protein] => 3-Oxostearoyl-[acp]. Hexadecanoyl-[acp] + Malonyl-[acyl-carrier protein] <=> 3-Oxostearoyl-[acp] + Acyl-carrier protein + CO2 (R07762, EC 2.3.1.179). Catalysed by 3-oxoacyl-[acyl-carrier-protein] synthase II: fabF.
  3-Oxostearoyl-[acp] <=> (3R)-3-Hydroxyoctadecanoyl-[acyl-carrier protein]. 3-Oxostearoyl-[acp] + NADPH + H+ <=> (3R)-3-Hydroxyoctadecanoyl-[acyl-carrier protein] + NADP+ (R07763, EC 1.1.1.100). Catalysed by 3-oxoacyl-[acyl-carrier protein] reductase: D3873_12100, fabG, D3873_12820, D3873_05175.
  (3R)-3-Hydroxyoctadecanoyl-[acyl-carrier protein] <=> (2E)-Octadecenoyl-[acp]. (3R)-3-Hydroxyoctadecanoyl-[acyl-carrier protein] <=> (2E)-Octadecenoyl-[acp] + H2O (R07764, EC 2.3.1.-, 4.2.1.-). Catalysed by 3-hydroxyacyl-[acyl-carrier-protein] dehydratase: fabZ.
  (2E)-Octadecenoyl-[acp] <=> Octadecanoyl-[acyl-carrier protein]. (2E)-Octadecenoyl-[acp] + NADH + H+ <=> Octadecanoyl-[acyl-carrier protein] + NAD+ (R07765, EC 1.3.1.9). Catalysed by enoyl-[acyl-carrier protein] reductase I: fabI.
  Long-chain fatty acid => Long-chain acyl-CoA. ATP + Long-chain fatty acid + CoA <=> AMP + Diphosphate + Long-chain acyl-CoA (R00390, EC 6.2.1.3). Catalysed by long-chain-fatty-acid---CoA ligase: D3873_09825, D3873_07780, D3873_10665.

[Compounds on the reference map, across all species]
Acetyl-CoA; Malonyl-CoA; Palmitoyl-CoA; Acyl-[acyl-carrier protein]; Acyl-carrier protein; Hexadecanoic acid; Malonate; Long-chain fatty acid; 3-Oxoacyl-[acyl-carrier protein]; trans-2,3-Dehydroacyl-[acyl-carrier protein]; (9Z)-Octadecenoic acid; Oleoyl-[acyl-carrier protein]; Malonyl-[acyl-carrier protein]; (3R)-3-Hydroxyacyl-[acyl-carrier protein]; Octadecanoic acid; Decanoic acid; Dodecanoic acid; Long-chain acyl-CoA; Acetyl-[acyl-carrier protein]; Octadecanoyl-[acyl-carrier protein]; cis-Dec-3-enoyl-[acp]; But-2-enoyl-[acyl-carrier protein]; (3R)-3-Hydroxybutanoyl-[acyl-carrier protein]; (3R)-3-Hydroxydecanoyl-[acyl-carrier protein]; (3R)-3-Hydroxyoctanoyl-[acyl-carrier protein]; (3R)-3-Hydroxypalmitoyl-[acyl-carrier protein]; (3R)-3-Hydroxytetradecanoyl-[acyl-carrier protein]; Dodecanoyl-[acyl-carrier protein]; Acetoacetyl-[acp]; Butyryl-[acp]; 3-Oxohexanoyl-[acp]; (3R)-3-Hydroxyhexanoyl-[acyl-carrier protein]; trans-Hex-2-enoyl-[acp]; Hexanoyl-[acp]; 3-Oxooctanoyl-[acp]; trans-Oct-2-enoyl-[acp]; Octanoyl-[acp]; 3-Oxodecanoyl-[acp]; trans-Dec-2-enoyl-[acp]; Decanoyl-[acp]; 3-Oxododecanoyl-[acp]; (3R)-3-Hydroxydodecanoyl-[acyl-carrier protein]; trans-Dodec-2-enoyl-[acp]; 3-Oxotetradecanoyl-[acp]; trans-Tetradec-2-enoyl-[acp]; Tetradecanoyl-[acp]; 3-Oxohexadecanoyl-[acp]; trans-Hexadec-2-enoyl-[acp]; Hexadecanoyl-[acp]; Octanoic acid; Tetradecanoic acid; (9Z)-Hexadecenoic acid; 3-Oxostearoyl-[acp]; (3R)-3-Hydroxyoctadecanoyl-[acyl-carrier protein]; (2E)-Octadecenoyl-[acp]; Hexadecenoyl-[acyl-carrier protein]; Long-chain acyl-[acyl-carrier protein]; n-7 Unsaturated acyl-[acyl-carrier protein]

[Modules complete in this genome]
  beta-Oxidation, acyl-CoA synthesis (M00086)
  Fatty acid biosynthesis, initiation (M00082)
  Fatty acid biosynthesis, elongation (M00083)

[Related pathways]
  Citrate cycle (TCA cycle); Fatty acid degradation; beta-Alanine metabolism; Glycerolipid metabolism; Glycerophospholipid metabolism; Pyruvate metabolism; Lipoic acid metabolism
